Aminoacyl-tRNA biosynthesis - Paenibacillus urinalis
KEGG pathway pui00970
Organism: Paenibacillus urinalis (Prokaryotes > Bacteria > Bacilli > Paenibacillus)
Projected from a reference pathway through KEGG orthologs, so not all of it need apply to this organism.
Class: Genetic Information Processing > Translation

[Reactions]
L-Tyrosine => L-Tyrosyl-tRNA(Tyr). ATP + L-Tyrosine + tRNA(Tyr) <=> AMP + Diphosphate + L-Tyrosyl-tRNA(Tyr) (R02918, EC 6.1.1.1). Catalysed by tyrosyl-tRNA synthetase: tyrS (PUW25_18105).
L-Alanine => L-Alanyl-tRNA. ATP + L-Alanine + tRNA(Ala) <=> AMP + Diphosphate + L-Alanyl-tRNA (R03038, EC 6.1.1.7). Catalysed by alanyl-tRNA synthetase: PUW25_11720, alaS (PUW25_19790).
L-Arginine => L-Arginyl-tRNA(Arg). ATP + L-Arginine + tRNA(Arg) <=> AMP + Diphosphate + L-Arginyl-tRNA(Arg) (R03646, EC 6.1.1.19). Catalysed by arginyl-tRNA synthetase: argS (PUW25_00560), argS (PUW25_10005).
L-Asparagine => L-Asparaginyl-tRNA(Asn). ATP + L-Asparagine + tRNA(Asn) <=> AMP + Diphosphate + L-Asparaginyl-tRNA(Asn) (R03648, EC 6.1.1.22). Catalysed by asparaginyl-tRNA synthetase: asnS (PUW25_16665).
L-Asparaginyl-tRNA(Asn) => L-Aspartyl-tRNA(Asn). L-Asparaginyl-tRNA(Asn) + L-Glutamate + Orthophosphate + ADP <=> L-Aspartyl-tRNA(Asn) + L-Glutamine + ATP + H2O (R04212, EC 6.3.5.6). Catalysed by aspartyl-tRNA(Asn)/glutamyl-tRNA(Gln) amidotransferase subunit A: gatA (PUW25_21340), PUW25_23335; aspartyl-tRNA(Asn)/glutamyl-tRNA(Gln) amidotransferase subunit B: gatB (PUW25_21335); aspartyl-tRNA(Asn)/glutamyl-tRNA(Gln) amidotransferase subunit C: gatC (PUW25_21345).
L-Cysteine => L-Cysteinyl-tRNA(Cys). ATP + L-Cysteine + tRNA(Cys) <=> AMP + Diphosphate + L-Cysteinyl-tRNA(Cys) (R03650, EC 6.1.1.16). Catalysed by cysteinyl-tRNA synthetase: cysS (PUW25_22330).
L-Glutamate => L-Glutamyl-tRNA(Gln). ATP + L-Glutamate + tRNA(Gln) <=> AMP + Diphosphate + L-Glutamyl-tRNA(Gln) (R03651, EC 6.1.1.24). Catalysed by nondiscriminating glutamyl-tRNA synthetase: gltX (PUW25_22340).
L-Glutamine => Glutaminyl-tRNA. ATP + L-Glutamine + tRNA(Gln) <=> AMP + Diphosphate + Glutaminyl-tRNA (R03652, EC 6.1.1.18). Catalysed by glutaminyl-tRNA synthetase: PUW25_10895, PUW25_23080.
Glutaminyl-tRNA => L-Glutamyl-tRNA(Gln). Glutaminyl-tRNA + L-Glutamate + Orthophosphate + ADP <=> L-Glutamyl-tRNA(Gln) + L-Glutamine + ATP + H2O (R03905, EC 6.3.5.7). Catalysed by aspartyl-tRNA(Asn)/glutamyl-tRNA(Gln) amidotransferase subunit A: gatA, PUW25_23335; aspartyl-tRNA(Asn)/glutamyl-tRNA(Gln) amidotransferase subunit B: gatB; aspartyl-tRNA(Asn)/glutamyl-tRNA(Gln) amidotransferase subunit C: gatC.
Glycine => Glycyl-tRNA(Gly). ATP + Glycine + tRNA(Gly) <=> AMP + Diphosphate + Glycyl-tRNA(Gly) (R03654, EC 6.1.1.14). Catalysed by glycyl-tRNA synthetase alpha chain: glyQ (PUW25_18720); glycyl-tRNA synthetase beta chain: glyS (PUW25_18715).
L-Histidine => L-Histidyl-tRNA(His). ATP + L-Histidine + tRNA(His) <=> AMP + Diphosphate + L-Histidyl-tRNA(His) (R03655, EC 6.1.1.21). Catalysed by histidyl-tRNA synthetase: hisS (PUW25_19880).
L-Isoleucine => L-Isoleucyl-tRNA(Ile). ATP + L-Isoleucine + tRNA(Ile) <=> AMP + Diphosphate + L-Isoleucyl-tRNA(Ile) (R03656, EC 6.1.1.5). Catalysed by isoleucyl-tRNA synthetase: ileS (PUW25_18400).
L-Leucine => L-Leucyl-tRNA. ATP + L-Leucine + tRNA(Leu) <=> AMP + Diphosphate + L-Leucyl-tRNA (R03657, EC 6.1.1.4). Catalysed by leucyl-tRNA synthetase: leuS (PUW25_19010).
L-Lysine => L-Lysyl-tRNA. ATP + L-Lysine + tRNA(Lys) <=> AMP + Diphosphate + L-Lysyl-tRNA (R03658, EC 6.1.1.6). Catalysed by lysyl-tRNA synthetase, class II: lysS (PUW25_00370).
L-Methionine => L-Methionyl-tRNA. ATP + L-Methionine + tRNA(Met) <=> AMP + Diphosphate + L-Methionyl-tRNA (R03659, EC 6.1.1.10). Catalysed by methionyl-tRNA synthetase: metG (PUW25_17515).
L-Methionyl-tRNA + 10-Formyltetrahydrofolate <=> Tetrahydrofolate + N-Formylmethionyl-tRNA (R03940, EC 2.1.2.9). Catalysed by methionyl-tRNA formyltransferase: fmt (PUW25_17940).
L-Phenylalanine => L-Phenylalanyl-tRNA(Phe). ATP + L-Phenylalanine + tRNA(Phe) <=> AMP + Diphosphate + L-Phenylalanyl-tRNA(Phe) (R03660, EC 6.1.1.20). Catalysed by phenylalanyl-tRNA synthetase alpha chain: pheS (PUW25_07570); phenylalanyl-tRNA synthetase beta chain: pheT (PUW25_07575).
L-Proline => L-Prolyl-tRNA(Pro). ATP + L-Proline + tRNA(Pro) <=> AMP + Diphosphate + L-Prolyl-tRNA(Pro) (R03661, EC 6.1.1.15). Catalysed by prolyl-tRNA synthetase: PUW25_05450, proS (PUW25_09745).
L-Serine => L-Seryl-tRNA(Ser). ATP + L-Serine + tRNA(Ser) <=> AMP + Diphosphate + L-Seryl-tRNA(Ser) (R03662, EC 6.1.1.11). Catalysed by seryl-tRNA synthetase: serS (PUW25_00415), serS (PUW25_01765).
L-Threonine => L-Threonyl-tRNA(Thr). ATP + L-Threonine + tRNA(Thr) <=> AMP + Diphosphate + L-Threonyl-tRNA(Thr) (R03663, EC 6.1.1.3). Catalysed by threonyl-tRNA synthetase: thrS (PUW25_07730).
L-Tryptophan => L-Tryptophanyl-tRNA(Trp). ATP + L-Tryptophan + tRNA(Trp) <=> AMP + Diphosphate + L-Tryptophanyl-tRNA(Trp) (R03664, EC 6.1.1.2). Catalysed by tryptophanyl-tRNA synthetase: trpS (PUW25_21015).
L-Valine => L-Valyl-tRNA(Val). ATP + L-Valine + tRNA(Val) <=> AMP + Diphosphate + L-Valyl-tRNA(Val) (R03665, EC 6.1.1.9). Catalysed by valyl-tRNA synthetase: PUW25_20190.
L-Aspartate => L-Aspartyl-tRNA(Asp). tRNA(Asp) + L-Aspartate + ATP <=> L-Aspartyl-tRNA(Asp) + Diphosphate + AMP (R05577, EC 6.1.1.12). Catalysed by aspartyl-tRNA synthetase: aspS (PUW25_19875).
L-Glutamate => L-Glutamyl-tRNA(Glu). tRNA(Glu) + L-Glutamate + ATP <=> L-Glutamyl-tRNA(Glu) + Diphosphate + AMP (R05578, EC 6.1.1.24). Catalysed by nondiscriminating glutamyl-tRNA synthetase: gltX.
L-Serine => L-Seryl-tRNA(Sec). ATP + L-Serine + tRNA(Sec) <=> AMP + Diphosphate + L-Seryl-tRNA(Sec) (R08218, EC 6.1.1.11). Catalysed by seryl-tRNA synthetase: serS.
L-Seryl-tRNA(Sec) => L-Selenocysteinyl-tRNA(Sec). L-Seryl-tRNA(Sec) + Selenophosphoric acid <=> L-Selenocysteinyl-tRNA(Sec) + Orthophosphate (R08219, EC 2.9.1.1). Catalysed by L-seryl-tRNA(Ser) seleniumtransferase: PUW25_10310.

[Other genes on the map]
PUW25_00650: tRNA-Ala [K14218]
PUW25_01210: tRNA-Ala [K14218]
PUW25_08270: tRNA-Ala [K14218]
PUW25_21995: tRNA-Ala [K14218]
PUW25_22415: tRNA-Ala [K14218]
PUW25_00830: tRNA-Arg [K14219]
PUW25_01280: tRNA-Arg [K14219]
PUW25_20290: tRNA-Arg [K14219]
PUW25_20295: tRNA-Arg [K14219]
PUW25_21210: tRNA-Arg [K14219]
PUW25_21940: tRNA-Arg [K14219]
PUW25_01215: tRNA-Asn [K14220]
PUW25_05930: tRNA-Asn [K14220]
PUW25_20040: tRNA-Asn [K14220]
PUW25_21285: tRNA-Asn [K14220]
PUW25_21980: tRNA-Asn [K14220]
PUW25_00680: tRNA-Asp [K14221]
PUW25_01240: tRNA-Asp [K14221]
PUW25_20020: tRNA-Asp [K14221]
PUW25_21260: tRNA-Asp [K14221]
PUW25_21220: tRNA-Cys [K14222]
PUW25_01260: tRNA-Gln [K14223]
PUW25_21230: tRNA-Gln [K14223]
PUW25_21960: tRNA-Gln [K14223]
PUW25_01225: tRNA-Glu [K14224]
PUW25_05950: tRNA-Glu [K14224]
PUW25_20035: tRNA-Glu [K14224]
PUW25_21275: tRNA-Glu [K14224]
PUW25_21970: tRNA-Glu [K14224]
PUW25_01275: tRNA-Gly [K14225]
PUW25_01290: tRNA-Gly [K14225]
PUW25_07555: tRNA-Gly [K14225]
PUW25_20010: tRNA-Gly [K14225]
PUW25_21225: tRNA-Gly [K14225]
PUW25_21930: tRNA-Gly [K14225]
PUW25_21945: tRNA-Gly [K14225]
PUW25_01255: tRNA-His [K14226]
PUW25_21235: tRNA-His [K14226]
PUW25_00645: tRNA-Ile [K14227]
PUW25_01205: tRNA-Ile [K14227]
PUW25_22000: tRNA-Ile [K14227]
PUW25_01270: tRNA-Leu [K14228]
PUW25_05960: tRNA-Leu [K14228]
PUW25_06040: tRNA-Leu [K14228]
PUW25_08535: tRNA-Leu [K14228]
PUW25_18260: tRNA-Leu [K14228]
PUW25_20005: tRNA-Leu [K14228]
PUW25_20015: tRNA-Leu [K14228]
PUW25_21205: tRNA-Leu [K14228]
PUW25_21215: tRNA-Leu [K14228]
PUW25_21950: tRNA-Leu [K14228]
PUW25_00695: tRNA-Lys [K14229]
PUW25_01265: tRNA-Lys [K14229]
PUW25_05955: tRNA-Lys [K14229]
PUW25_08415: tRNA-Lys [K14229]
PUW25_21955: tRNA-Lys [K14229]
PUW25_00665: tRNA-Met [K14230]
PUW25_01235: tRNA-Met [K14230]
PUW25_18300: tRNA-Ile [K14230]
PUW25_18305: tRNA-Met [K14230]
PUW25_20025: tRNA-Met [K14230]
PUW25_21265: tRNA-Met [K14230]
PUW25_00685: tRNA-Phe [K14231]
PUW25_21255: tRNA-Phe [K14231]
PUW25_01285: tRNA-Pro [K14232]
PUW25_07550: tRNA-Pro [K14232]
PUW25_20000: tRNA-Pro [K14232]
PUW25_21935: tRNA-Pro [K14232]
PUW25_00420: tRNA-Ser [K14233]
PUW25_00660: tRNA-Ser [K14233]
PUW25_01220: tRNA-Ser [K14233]
PUW25_05935: tRNA-Ser [K14233]
PUW25_21280: tRNA-Ser [K14233]
PUW25_25160: tRNA-Ser [K14233]
PUW25_00675: tRNA-Thr [K14234]
PUW25_01245: tRNA-Thr [K14234]
PUW25_21250: tRNA-Thr [K14234]
PUW25_21975: tRNA-Thr [K14234]
PUW25_21240: tRNA-Trp [K14235]
PUW25_00690: tRNA-Tyr [K14236]
PUW25_01250: tRNA-Tyr [K14236]
PUW25_21245: tRNA-Tyr [K14236]
PUW25_00670: tRNA-Val [K14237]
PUW25_01230: tRNA-Val [K14237]
PUW25_18235: tRNA-Val [K14237]
PUW25_20030: tRNA-Val [K14237]
PUW25_21270: tRNA-Val [K14237]
PUW25_21965: tRNA-Val [K14237]
